Molybdopterin biosynthesis in Pararhodobacter marinus

Class: Cofactor biosynthesis. Proteins placed by automatic annotation (unreviewed entries).

Member: molybdopterin synthase (EC 2.8.1.12). Genes: C4N9_20215 (A0A2U2C4F0)
  2 [molybdopterin-synthase sulfur-carrier protein]-C-terminal-Gly-aminoethanethioate + cyclic pyranopterin phosphate + H2O = molybdopterin + 2 [molybdopterin-synthase sulfur-carrier protein]-C-terminal Gly-Gly + 2 H(+) [RHEA:26333]
Member: molybdopterin molybdotransferase (EC 2.10.1.1). Genes: C4N9_10535 (A0A2U2C9A2)
  adenylyl-molybdopterin + molybdate = Mo-molybdopterin + AMP + H(+) [RHEA:35047]
Member: GTP 3',8-cyclase (EC 4.1.99.22). Genes: moaA (C4N9_05585, A0A2U2CE89)
  GTP + AH2 + S-adenosyl-L-methionine = (8S)-3',8-cyclo-7,8-dihydroguanosine 5'-triphosphate + 5'-deoxyadenosine + L-methionine + A + H(+) [RHEA:49576]
Member: cyclic pyranopterin monophosphate synthase (EC 4.6.1.17). Genes: moaC (C4N9_10530, A0A2U2C975)
  (8S)-3',8-cyclo-7,8-dihydroguanosine 5'-triphosphate = cyclic pyranopterin phosphate + diphosphate [RHEA:49580]
Other members. Genes: moaB (C4N9_13295, A0A2U2C8U1), C4N9_05975 (A0A2U2CEC9)
